Regulon: Pbr011990.1 targets
Species: Pyrus bretschneideri
Database: PlantRegMap
Method: promoter motif matches that lie in conserved elements or pass the FunTFBS conservation filter

Targets with a functional binding site (FunTFBS) (9):
Pbr028375.1, Pbr010333.1, Pbr000380.1, Pbr038634.1, Pbr023831.1, Pbr000746.1, Pbr028781.1, Pbr032378.1, Pbr011201.1

Targets with a motif in a conserved element (71):
Pbr029364.1, Pbr017813.1, Pbr039548.1, Pbr027423.1, Pbr011358.1, Pbr042476.2, Pbr013250.1, Pbr014753.1, Pbr024440.1, Pbr026739.1, Pbr039212.1, Pbr001987.1, Pbr042751.1, Pbr042767.1, Pbr028074.1, Pbr021833.1, Pbr024784.1, Pbr018367.1, Pbr008166.1, Pbr004921.1, Pbr030554.1, Pbr042676.1, Pbr004334.1, Pbr019649.1, Pbr017456.1,
Pbr039252.1, Pbr009750.1, Pbr038706.1, Pbr030410.1, Pbr040063.1, Pbr006641.1, Pbr017536.1, Pbr023447.1, Pbr017537.1, Pbr005157.1, Pbr024734.1, Pbr007581.1, Pbr038864.1, Pbr029778.1, Pbr017058.1, Pbr021381.1, Pbr003092.1, Pbr000398.1, Pbr030487.1, Pbr042800.1, Pbr030882.2, Pbr000574.1, Pbr034853.1, Pbr035916.1, Pbr014297.1,
Pbr021377.1, Pbr009370.1, Pbr035827.1, Pbr004139.1, Pbr031460.1, Pbr010628.1, Pbr012710.1, Pbr042627.1, Pbr006056.1, Pbr009053.1, Pbr037052.1, Pbr025484.1, Pbr012754.1, Pbr003178.1, Pbr009169.1, Pbr026763.1, Pbr010794.1, Pbr042821.1, Pbr019133.1, Pbr042854.1, Pbr032603.1
